# Acinetobacter venetianus AVYS1

Carbohydrate-active enzymes of this genome, by CAZy family (locus or protein name [GenBank protein]).
Taxonomy ID: 52133
Lineage: cellular organisms; Bacteria; Pseudomonadati; Pseudomonadota; Gammaproteobacteria; Moraxellales; Moraxellaceae; Acinetobacter
Glycoside Hydrolases (GH) in 12 proteins; GlycosylTransferases (GT) in 18 proteins; Polysaccharide Lyases (PL) in 1 proteins; Carbohydrate Esterases (CE) in 3 proteins; Carbohydrate-Binding Modules (CBM) in 6 proteins

GH3 (1): ACIHQS_13780 (NagZ) [XKE05178.1]
GH23 (5): ACIHQS_03755 [XKE06407.1]; ACIHQS_00400 [XKE05788.1]; ACIHQS_03740 [XKE07306.1]; ACIHQS_00395 [XKE07284.1]; ACIHQS_01895 [XKE06066.1]
GH23+CBM50+CBM50+CBM50+CBM50+CBM50+CBM50+CBM50+CBM50 (1): ACIHQS_11020 [XKE04685.1]
GH24 (1): ACIHQS_06265 [XKE06879.1]
GH25 (1): ACIHQS_00485 [XKE05801.1]
GH103 (2): ACIHQS_08985 (MltB) [XKE04320.1]; ACIHQS_16295 [XKE05634.1]
GT2 (3): ACIHQS_04045 (PgaC) [XKE06462.1]; ACIHQS_04280 [XKE06502.1]; ACIHQS_02205 [XKE06123.1]
GT4 (2): ACIHQS_16625 [XKE05693.1]; ACIHQS_02115 [XKE06105.1]
GT19 (1): ACIHQS_07175 (LpxB) [XKE07051.1]
GT25 (2): ACIHQS_02425 [XKE06164.1]; ACIHQS_02450 [XKE06168.1]
GT28 (1): ACIHQS_15490 (MurG) [XKE05489.1]
GT30 (1): ACIHQS_15365 [XKE05464.1]
GT51 (3): ACIHQS_04225 (MtgA) [XKE06491.1]; ACIHQS_14775 (PonA) [XKE05361.1]; ACIHQS_08610 (MrcB) [XKE04251.1]
GT73 (1): ACIHQS_02440 [XKE06167.1]
GT119 (2): ACIHQS_00715 (FtsW) [XKE05847.1]; ACIHQS_08980 (RodA) [XKE04319.1]
GTnc (2): ACIHQS_02430 [XKE06165.1]; ACIHQS_16605 [XKE05690.1]
PLnc (1): ACIHQS_16620 [XKE05692.1]
CE4 (1): ACIHQS_09340 (PuuE) [XKE04386.1]
CE4+GH153 (1): ACIHQS_04040 (PgaB) [XKE06461.1]
CE11 (1): ACIHQS_15460 (LpxC) [XKE05483.1]
CBM50 (3): ACIHQS_10195 [XKE04537.1]; ACIHQS_11995 (LysM) [XKE04866.1]; ACIHQS_00295 [XKE05773.1]
CBM50+CBM50 (1): ACIHQS_15635 [XKE05517.1]
CBMnc (1): ACIHQS_05785 [XKE06788.1]